A KEGG organism pathway
Organism: Dryobates pubescens (Downy woodpecker) (Eukaryotes > Animals > Birds > other Telluraves)
The steps and any description are KEGG's general ones. This genome's genes are matched to them by orthology.

Reactions
  1D-myo-Inositol 3-phosphate => myo-Inositol. 1D-myo-Inositol 3-phosphate + H2O <=> myo-Inositol + Orthophosphate (R01187, EC 3.1.3.25). Catalysed by myo-inositol-1(or 4)-monophosphatase: IMPA2 (104308724), IMPA1 (104309193).
  1-Phosphatidyl-D-myo-inositol => 1,2-Diacyl-sn-glycerol + Inositol 1-phosphate. 1-Phosphatidyl-D-myo-inositol + H2O <=> Inositol 1-phosphate + 1,2-Diacyl-sn-glycerol (R03332, EC 3.1.4.11). Catalysed by phosphatidylinositol phospholipase C, gamma-1: 104299399, PLCG1 (104307576); phosphatidylinositol phospholipase C, delta: PLCD1 (104298985), PLCD3 (104300002), PLCD4 (104309748); phosphatidylinositol phospholipase C, beta: PLCB2 (104304410), PLCB4 (104305964), PLCB1 (104305988); phosphatidylinositol phospholipase C, gamma-2: PLCG2 (104300823); phosphatidylinositol phospholipase C, epsilon: PLCE1 (104297738); phosphatidylinositol phospholipase C, zeta: PLCZ1 (104302308).
  Inositol 1-phosphate => myo-Inositol. Inositol 1-phosphate + H2O <=> myo-Inositol + Orthophosphate (R01185, EC 3.1.3.25). Catalysed by myo-inositol-1(or 4)-monophosphatase: IMPA2, IMPA1.
  1,2-Diacyl-sn-glycerol => Phosphatidate. ATP + 1,2-Diacyl-sn-glycerol <=> ADP + Phosphatidate (R02240, EC 2.7.1.107). Catalysed by diacylglycerol kinase (ATP): DGKZ (104297451), DGKB (104298813), 104299295, DGKQ (104300089), DGKD (104300659), DGKI (104302502), DGKK (104303658), DGKH (104308247), DGKE (104310126).
  Phosphatidate => CDP-diacylglycerol. CTP + Phosphatidate <=> Diphosphate + CDP-diacylglycerol (R01799, EC 2.7.7.41). Catalysed by phosphatidate cytidylyltransferase: CDS2 (104297822), CDS1 (104304300).
  1-Phosphatidyl-D-myo-inositol => 1-Phosphatidyl-1D-myo-inositol 4-phosphate. ATP + 1-Phosphatidyl-D-myo-inositol <=> ADP + 1-Phosphatidyl-1D-myo-inositol 4-phosphate (R03361, EC 2.7.1.67). Catalysed by phosphatidylinositol 4-kinase A: PI4KA (104309698); phosphatidylinositol 4-kinase type 2: PI4K2B (104304194), PI4K2A (104307147); phosphatidylinositol 4-kinase B: PI4KB (104301026).
  1-Phosphatidyl-1D-myo-inositol 4-phosphate => 1-Phosphatidyl-D-myo-inositol 4,5-bisphosphate. ATP + 1-Phosphatidyl-1D-myo-inositol 4-phosphate <=> ADP + 1-Phosphatidyl-D-myo-inositol 4,5-bisphosphate (R03469, EC 2.7.1.68). Catalysed by 1-phosphatidylinositol-4-phosphate 5-kinase: PIP5K1B (104305730), PIP5K1A (104308074), PIP5K1C (104308587).
  1-Phosphatidyl-D-myo-inositol 4,5-bisphosphate => D-myo-Inositol 1,4,5-trisphosphate + 1,2-Diacyl-sn-glycerol. 1-Phosphatidyl-D-myo-inositol 4,5-bisphosphate + H2O <=> D-myo-Inositol 1,4,5-trisphosphate + 1,2-Diacyl-sn-glycerol (R03435, EC 3.1.4.11). Catalysed by phosphatidylinositol phospholipase C, gamma-1: 104299399, PLCG1; phosphatidylinositol phospholipase C, delta: PLCD1, PLCD3, PLCD4; phosphatidylinositol phospholipase C, beta: PLCB2, PLCB4, PLCB1; phosphatidylinositol phospholipase C, gamma-2: PLCG2; phosphatidylinositol phospholipase C, epsilon: PLCE1; phosphatidylinositol phospholipase C, zeta: PLCZ1.
  D-myo-Inositol 1,4,5-trisphosphate => 1D-myo-Inositol 1,4-bisphosphate. D-myo-Inositol 1,4,5-trisphosphate + H2O <=> 1D-myo-Inositol 1,4-bisphosphate + Orthophosphate (R03394, EC 3.1.3.56). Catalysed by inositol polyphosphate 5-phosphatase INPP5A: INPP5A (104305699).
  myo-Inositol 4-phosphate => myo-Inositol. myo-Inositol 4-phosphate + H2O <=> myo-Inositol + Orthophosphate (R01186, EC 3.1.3.25). Catalysed by myo-inositol-1(or 4)-monophosphatase: IMPA2, IMPA1.
  D-myo-Inositol 1,4,5-trisphosphate => 1D-myo-Inositol 1,3,4,5-tetrakisphosphate. ATP + D-myo-Inositol 1,4,5-trisphosphate <=> ADP + 1D-myo-Inositol 1,3,4,5-tetrakisphosphate (R03433, EC 2.7.1.127). Catalysed by 1D-myo-inositol-triphosphate 3-kinase: ITPKB (104300924), ITPKA (104309446).
  1D-myo-Inositol 1,3,4,5-tetrakisphosphate => 1D-myo-Inositol 1,3,4-trisphosphate. 1D-myo-Inositol 1,3,4,5-tetrakisphosphate + H2O <=> 1D-myo-Inositol 1,3,4-trisphosphate + Orthophosphate (R03430, EC 3.1.3.56). Catalysed by inositol polyphosphate 5-phosphatase INPP5A: INPP5A.
  1D-myo-Inositol 1,3,4-trisphosphate => 1D-myo-Inositol 1,3,4,6-tetrakisphosphate. ATP + 1D-myo-Inositol 1,3,4-trisphosphate <=> ADP + 1D-myo-Inositol 1,3,4,6-tetrakisphosphate (R03429, EC 2.7.1.159). Catalysed by inositol-1,3,4-trisphosphate 5/6-kinase / inositol-tetrakisphosphate 1-kinase: ITPK1 (104306341).
  1D-myo-Inositol 1,3,4,6-tetrakisphosphate => 1D-myo-Inositol 1,3,4,5,6-pentakisphosphate. ATP + 1D-myo-Inositol 1,3,4,6-tetrakisphosphate <=> ADP + 1D-myo-Inositol 1,3,4,5,6-pentakisphosphate (R03478, EC 2.7.1.140). Catalysed by inositol-polyphosphate multikinase: IPMK (104298580).
  1D-myo-Inositol 1,3,4,5,6-pentakisphosphate => Phytic acid. Phytic acid + ADP <=> 1D-myo-Inositol 1,3,4,5,6-pentakisphosphate + ATP (R05202, EC 2.7.1.158). Catalysed by inositol-pentakisphosphate 2-kinase: IPPK (104306666).
  Phytic acid => 1-Diphosinositol pentakisphosphate. ATP + Phytic acid <=> ADP + 1-Diphosinositol pentakisphosphate (R05799, EC 2.7.4.24). Catalysed by inositol-hexakisphosphate/diphosphoinositol-pentakisphosphate 1-kinase: PPIP5K1 (104297365), PPIP5K2 (104302572).
  1-Diphosinositol pentakisphosphate => 1D-myo-Inositol 1,5-bis(diphosphate) 2,3,4,6-tetrakisphosphate. ATP + 1-Diphosinositol pentakisphosphate <=> ADP + 1D-myo-Inositol 1,5-bis(diphosphate) 2,3,4,6-tetrakisphosphate (R10548, EC 2.7.4.21). Catalysed by inositol-hexakisphosphate 5-kinase: IP6K3 (104305345), IP6K1 (104306647), IP6K2 (104308807).
  Phytic acid => 5-PP-InsP5. ATP + Phytic acid <=> ADP + 5-PP-InsP5 (R09087, EC 2.7.4.21). Catalysed by inositol-hexakisphosphate 5-kinase: IP6K3, IP6K1, IP6K2.
  5-PP-InsP5 => 1D-myo-Inositol 1,5-bis(diphosphate) 2,3,4,6-tetrakisphosphate. ATP + 5-PP-InsP5 <=> ADP + 1D-myo-Inositol 1,5-bis(diphosphate) 2,3,4,6-tetrakisphosphate (R08964, EC 2.7.4.24). Catalysed by inositol-hexakisphosphate/diphosphoinositol-pentakisphosphate 1-kinase: PPIP5K1, PPIP5K2.
  1D-myo-Inositol 1,3,4-trisphosphate => D-myo-Inositol 1,3-bisphosphate. 1D-myo-Inositol 1,3,4-trisphosphate + H2O <=> D-myo-Inositol 1,3-bisphosphate + Orthophosphate (R10950, EC 3.1.3.66). Catalysed by inositol polyphosphate-4-phosphatase: INPP4B (104296878), INPP4A (104302529).
  D-myo-Inositol 1,3-bisphosphate => Inositol 1-phosphate. D-myo-Inositol 1,3-bisphosphate + H2O <=> Inositol 1-phosphate + Orthophosphate (R03330, EC 3.1.3.64). Catalysed by myotubularin: MTM1 (104301175).
  1D-myo-Inositol 1,3,4,5-tetrakisphosphate => 1D-myo-Inositol 1,3,4,5,6-pentakisphosphate. ATP + 1D-myo-Inositol 1,3,4,5-tetrakisphosphate <=> ADP + 1D-myo-Inositol 1,3,4,5,6-pentakisphosphate (R10953, EC 2.7.1.151). Catalysed by inositol-polyphosphate multikinase: IPMK.
  D-myo-Inositol 1,4,5-trisphosphate => 1D-myo-Inositol 1,4,5,6-tetrakisphosphate. ATP + D-myo-Inositol 1,4,5-trisphosphate <=> ADP + 1D-myo-Inositol 1,4,5,6-tetrakisphosphate (R05800, EC 2.7.1.151). Catalysed by inositol-polyphosphate multikinase: IPMK.
  1D-myo-Inositol 1,4,5,6-tetrakisphosphate => 1D-myo-Inositol 1,3,4,5,6-pentakisphosphate. ATP + 1D-myo-Inositol 1,4,5,6-tetrakisphosphate <=> ADP + 1D-myo-Inositol 1,3,4,5,6-pentakisphosphate (R05801, EC 2.7.1.151). Catalysed by inositol-polyphosphate multikinase: IPMK.
  1-Phosphatidyl-D-myo-inositol 4,5-bisphosphate => 1-Phosphatidyl-1D-myo-inositol 4-phosphate. 1-Phosphatidyl-D-myo-inositol 4,5-bisphosphate + H2O <=> 1-Phosphatidyl-1D-myo-inositol 4-phosphate + Orthophosphate (R04404, EC 3.1.3.36). Catalysed by inositol polyphosphate 5-phosphatase INPP5B/F: OCRL (104307209), INPP5B (104307408); inositol polyphosphate 5-phosphatase INPP5E: INPP5E (104306485); synaptojanin: SYNJ2 (104306231), SYNJ1 (104306417).
  1-Phosphatidyl-1D-myo-inositol 4-phosphate => 1-Phosphatidyl-1D-myo-inositol 3,4-bisphosphate. ATP + 1-Phosphatidyl-1D-myo-inositol 4-phosphate <=> ADP + 1-Phosphatidyl-1D-myo-inositol 3,4-bisphosphate (R05795, EC 2.7.1.154). Catalysed by phosphatidylinositol-4-phosphate 3-kinase: PIK3C2G (104302307), PIK3C2A (104304401), PIK3C2B (104305409); phosphoinositide-3-kinase regulatory subunit alpha/beta/delta: PIK3R2 (104300791), PIK3R3 (104301577), PIK3R1 (104306691).
  1-Phosphatidyl-1D-myo-inositol 3,4-bisphosphate => 1-Phosphatidyl-1D-myo-inositol 3-phosphate. D-myo-Inositol 3,4-bisphosphate + H2O <=> 1D-myo-Inositol 3-phosphate + Orthophosphate (R04372, EC 3.1.3.66). Catalysed by inositol polyphosphate-4-phosphatase: INPP4B, INPP4A.
  1-Phosphatidyl-1D-myo-inositol 3-phosphate => 1-Phosphatidyl-D-myo-inositol. 1-Phosphatidyl-1D-myo-inositol 3-phosphate + H2O <=> 1-Phosphatidyl-D-myo-inositol + Orthophosphate (R03363, EC 3.1.3.64, 3.1.3.67). Catalysed by myotubularin: MTM1; phosphatidylinositol-3,4,5-trisphosphate 3-phosphatase and dual-specificity protein phosphatase PTEN: PTEN (104302457).
  1-Phosphatidyl-D-myo-inositol => 1-Phosphatidyl-1D-myo-inositol 3-phosphate. ATP + 1-Phosphatidyl-D-myo-inositol <=> ADP + 1-Phosphatidyl-1D-myo-inositol 3-phosphate (R03362, EC 2.7.1.137, 2.7.1.154). Catalysed by phosphatidylinositol 3-kinase: PIK3C3 (104301021); phosphatidylinositol-4-phosphate 3-kinase: PIK3C2G, PIK3C2A, PIK3C2B; phosphoinositide-3-kinase regulatory subunit alpha/beta/delta: PIK3R2, PIK3R3, PIK3R1.
  1-Phosphatidyl-1D-myo-inositol 3-phosphate => 1-Phosphatidyl-1D-myo-inositol 3,5-bisphosphate. ATP + 1-Phosphatidyl-1D-myo-inositol 3-phosphate <=> ADP + 1-Phosphatidyl-1D-myo-inositol 3,5-bisphosphate (R05802, EC 2.7.1.150). Catalysed by 1-phosphatidylinositol-3-phosphate 5-kinase: PIKFYVE (104298935).
  1-Phosphatidyl-1D-myo-inositol 3,5-bisphosphate => 1-Phosphatidyl-1D-myo-inositol 5-phosphate. 1-Phosphatidyl-1D-myo-inositol 3,5-bisphosphate + H2O <=> 1-Phosphatidyl-1D-myo-inositol 5-phosphate + Orthophosphate (R10928, EC 3.1.3.95). Catalysed by myotubularin: MTM1; myotubularin-related protein 1/2: MTMR1 (104301176), MTMR2 (104305288); myotubularin-related protein 3/4: MTMR4 (104300251), MTMR3 (104309017); myotubularin-related protein 6/7/8: MTMR8 (104300129), MTMR7 (104304169), MTMR6 (104307736); myotubularin-related protein 14: MTMR14 (104305114).
  1-Phosphatidyl-1D-myo-inositol 5-phosphate => 1-Phosphatidyl-D-myo-inositol 4,5-bisphosphate. ATP + 1-Phosphatidyl-1D-myo-inositol 5-phosphate <=> ADP + 1-Phosphatidyl-D-myo-inositol 4,5-bisphosphate (R05803, EC 2.7.1.149). Catalysed by 1-phosphatidylinositol-5-phosphate 4-kinase: PIP4K2B (104303107), PIP4K2A (104307948).
  1-Phosphatidyl-D-myo-inositol 4,5-bisphosphate => Phosphatidylinositol-3,4,5-trisphosphate. ATP + 1-Phosphatidyl-D-myo-inositol 4,5-bisphosphate <=> ADP + Phosphatidylinositol-3,4,5-trisphosphate (R04545, EC 2.7.1.153). Catalysed by phosphatidylinositol-4,5-bisphosphate 3-kinase catalytic subunit alpha/beta/delta: PIK3CA (104302996), PIK3CB (104304088), PIK3CD (104305860); phosphoinositide-3-kinase regulatory subunit alpha/beta/delta: PIK3R2, PIK3R3, PIK3R1.
  Phosphatidylinositol-3,4,5-trisphosphate => 1-Phosphatidyl-D-myo-inositol 4,5-bisphosphate. Phosphatidylinositol-3,4,5-trisphosphate + H2O <=> 1-Phosphatidyl-D-myo-inositol 4,5-bisphosphate + Orthophosphate (R04513, EC 3.1.3.67). Catalysed by phosphatidylinositol-3,4,5-trisphosphate 3-phosphatase and dual-specificity protein phosphatase PTEN: PTEN.
  1-Phosphatidyl-D-myo-inositol 4,5-bisphosphate => 1-Phosphatidyl-1D-myo-inositol 5-phosphate. 1-Phosphatidyl-D-myo-inositol 4,5-bisphosphate + H2O <=> 1-Phosphatidyl-1D-myo-inositol 5-phosphate + Orthophosphate (R08981, EC 3.1.3.78). Catalysed by phosphatidylinositol-4,5-bisphosphate 4-phosphatase: PIP4P2 (104306048).
  Phosphatidylinositol-3,4,5-trisphosphate => 1-Phosphatidyl-1D-myo-inositol 3,4-bisphosphate. Phosphatidylinositol-3,4,5-trisphosphate + H2O <=> 1-Phosphatidyl-1D-myo-inositol 3,4-bisphosphate + Orthophosphate (R09827, EC 3.1.3.36, 3.1.3.86). Catalysed by inositol polyphosphate 5-phosphatase INPP5B/F: OCRL, INPP5B; phosphatidylinositol-3,4,5-trisphosphate 5-phosphatase 1: INPP5D (104300677); phosphatidylinositol-3,4,5-trisphosphate 5-phosphatase 2: INPPL1 (104297010); inositol polyphosphate 5-phosphatase INPP5E: INPP5E; synaptojanin: SYNJ2, SYNJ1.
  1-Phosphatidyl-1D-myo-inositol 3,4-bisphosphate => 1-Phosphatidyl-1D-myo-inositol 4-phosphate. 1-Phosphatidyl-1D-myo-inositol 3,4-bisphosphate + H2O <=> 1-Phosphatidyl-1D-myo-inositol 4-phosphate + Orthophosphate (R06875, EC 3.1.3.64). Catalysed by myotubularin: MTM1.
  1-Phosphatidyl-1D-myo-inositol 4-phosphate => 1,2-Diacyl-sn-glycerol + 1D-myo-Inositol 1,4-bisphosphate. 1-Phosphatidyl-1D-myo-inositol 4-phosphate + H2O <=> 1D-myo-Inositol 1,4-bisphosphate + 1,2-Diacyl-sn-glycerol (R10952, EC 3.1.4.11). Catalysed by phosphatidylinositol phospholipase C, gamma-1: 104299399, PLCG1; phosphatidylinositol phospholipase C, delta: PLCD1, PLCD3, PLCD4; phosphatidylinositol phospholipase C, beta: PLCB2, PLCB4, PLCB1; phosphatidylinositol phospholipase C, gamma-2: PLCG2; phosphatidylinositol phospholipase C, epsilon: PLCE1; phosphatidylinositol phospholipase C, zeta: PLCZ1.
  1-Phosphatidyl-1D-myo-inositol 4-phosphate => 1-Phosphatidyl-D-myo-inositol. 1-Phosphatidyl-1D-myo-inositol 4-phosphate + H2O <=> 1-Phosphatidyl-D-myo-inositol + Orthophosphate (R11680, EC 3.1.3.-). Catalysed by phosphatidylinositol 4-phosphatase: SACM1L (104298337); phosphatidylinositol 4-phosphatase: INPP5F (104309125).
  1-Phosphatidyl-D-myo-inositol => 1-Phosphatidyl-1D-myo-inositol 5-phosphate. ATP + 1-Phosphatidyl-D-myo-inositol <=> ADP + 1-Phosphatidyl-1D-myo-inositol 5-phosphate (R10951, EC 2.7.1.150). Catalysed by 1-phosphatidylinositol-3-phosphate 5-kinase: PIKFYVE.

Other genes on the map
  BPNT2 (104303517): inositol monophosphatase 3 [K15759; EC 3.1.3.7]
  ITPR1 (104309249): LOW QUALITY PROTEIN: inositol 1,4,5-trisphosphate receptor type 1 [K04958]
  ITPR2 (104305160): inositol 1,4,5-trisphosphate receptor type 2 [K04959]
  ITPR3 (104305385): inositol 1,4,5-trisphosphate receptor type 3 [K04960]
  PRKCA (104302207): protein kinase C alpha type [K02677; EC 2.7.11.13]
  PRKCB (104300281): LOW QUALITY PROTEIN: protein kinase C beta type [K19662; EC 2.7.11.13]
  CALML4 (104303313): calmodulin-like protein 4 [K02183]
  CALM2 (104303710): calmodulin isoform X1 [K02183]
  CALM1 (104304115): LOW QUALITY PROTEIN: calmodulin [K02183]
  104309499: EF-hand calcium-binding domain-containing protein 2-like [K02183]

The pathway described above: Phosphatidylinositol signaling system - Dryobates pubescens (Downy woodpecker)
KEGG pathway dpub04070
Class: Environmental Information Processing > Signal transduction
